A KEGG organism pathway
Organism: Frateuria soli (Prokaryotes > Bacteria > other Gammaproteobacteria > Frateuria)
Derived from the reference map by orthology, which does not show that the pathway is active here.

Genes
rnc (LQ771_07945): ribonuclease III [K03685; EC 3.1.26.3]
orn (LQ771_07670): oligoribonuclease [K13288; EC 3.1.-.-]
LQ771_08405: serine protein kinase RIO [K07178; EC 2.7.11.1]

This pathway is Ribosome biogenesis in eukaryotes - Frateuria soli.
KEGG pathway fsg03008
Class: Genetic Information Processing > Translation
